MapMan bin: RNA processing > mRNA silencing > miRNA pathway > pri-miRNA recruitment factor (STV1)
Species: Amborella trichopoda
Database: MapMan bin assignment (PLAZA 5.0)
Identifier: 16.9.2.3
Parent bin: RNA processing > mRNA silencing > miRNA pathway

Genes assigned to this bin (2):
- ATR0068G053
- ATR0757G205
